Glycosylphosphatidylinositol-anchor biosynthesis in Actinokineospora cianjurensis

Class: Glycolipid biosynthesis. Proteins placed by automatic annotation (unreviewed entries).

Other members. Genes: CLV68_0443 (A0A421B6V7)
